Lactobacillus parakefiri strain KR (Tjmoutinho/Lactobacillus): Reactions with no subsystem (part 2 of 2)
Organism: Lentilactobacillus parakefiri
276 reactions and 213 genes.

139. Maltodextrin glucosidase (maltotetraose)
   H2O + Maltotetraose ⇌ D-Glucose + Amylotriose  (cytosol)
   Genes: 152332_._5_._peg_._103 or 152332_._5_._peg_._104

140. D-glucose aldose-ketose-isomerase, EC 5.3.1.5
   D-Glucose ⇌ D-Fructose  (cytosol)
   Genes: 152332_._5_._peg_._195

141. ATP:D-fructose 6-phosphotransferase, EC 2.7.1.1, 2.7.1.4
   ATP + D-Fructose ⇌ ADP + H+ + D-fructose-6-phosphate  (cytosol)
   Genes: 152332_._5_._peg_._199

142. ITP:D-fructose-6-phosphate 1-phosphotransferase, EC 2.7.1.11
   ITP + D-fructose-6-phosphate ⇌ H+ + IDP + D-fructose-1,6-bisphosphate  (cytosol)
   Genes: 152332_._5_._peg_._1827 or 152332_._5_._peg_._2247

143. UTP:D-fructose-6-phosphate 1-phosphotransferase, EC 2.7.1.11
   UTP + D-fructose-6-phosphate ⇌ UDP + H+ + D-fructose-1,6-bisphosphate  (cytosol)
   Genes: 152332_._5_._peg_._1827 or 152332_._5_._peg_._2247

144. ADP:D-fructose-6-phosphate 1-phosphotransferase, EC 2.7.1.146
   ADP + D-fructose-6-phosphate ⇌ AMP + 2 H+ + D-fructose-1,6-bisphosphate  (cytosol)
   Genes: 152332_._5_._peg_._1184

145. CTP:D-fructose-6-phosphate 1-phosphotransferase, EC 2.7.1.11
   CTP + D-fructose-6-phosphate ⇌ H+ + CDP + D-fructose-1,6-bisphosphate  (cytosol)
   Genes: 152332_._5_._peg_._1827 or 152332_._5_._peg_._2247

146. D-glucose-6-phosphate aldose-ketose-isomerase, EC 5.3.1.9
   D-glucose-6-phosphate ⇌ D-fructose-6-phosphate  (cytosol)
   Genes: 152332_._5_._peg_._195

147. beta-D-fructose-2,6-bisphosphate 2-phosphohydrolase, EC 3.1.3.46
   H2O + D-Fructose 2,6-bisphosphate ⇌ Phosphate + 2 H+ + D-fructose-6-phosphate  (cytosol)
   Genes: 152332_._5_._peg_._2622

148. Maltodextrin glucosidase (maltoheptaose)
   H2O + Maltoheptaose ⇌ D-Glucose + Maltohexaose  (cytosol)
   Genes: 152332_._5_._peg_._103 or 152332_._5_._peg_._104

149. Gal-beta1->3GalNAc-beta1->4Gal-beta1->4Glc-beta1->1'Cer galactohydrolase, EC 3.2.1.23
   H2O + GA1 ⇌ Galactose + GA2  (cytosol)
   Genes: 152332_._5_._peg_._264

150. ATP:nucleoside-phosphate phosphotransferase, EC 2.7.4.4
   ATP + Nucleoside phosphate ⇌ ADP + NDP  (cytosol)
   Genes: 152332_._5_._peg_._1703

151. diacylglycerol kinase (n-C14:1), EC 2.7.1.107
   ATP + 1,2-Diacyl-sn-glycerol ditetradec-7-enoyl ⇌ ADP + 1,2-ditetradec-7-enoyl-sn-glycerol 3-phosphate  (cytosol)
   Genes: 152332_._5_._peg_._669

152. CDP-diacylglycerol synthetase (n-C14:1), EC 2.7.7.41
   CTP + 1,2-ditetradec-7-enoyl-sn-glycerol 3-phosphate ⇌ PPi + H+ + CDP-1,2-ditetradec-7-enoylglycerol  (cytosol)
   Genes: 152332_._5_._peg_._707

153. rxn03185, EC 2.4.99.8
   CMP-N-acetylneuraminate + GD1a ⇌ CMP + H+ + GT1b  (cytosol)
   Genes: 152332_._5_._peg_._1708

154. rxn02687, EC 1.1.1.379, 1.2.1.-
   NAD + (R)-Mandelate ⇌ NADH + H+ + Benzoylformate  (cytosol)
   Genes: 152332_._5_._peg_._1983

155. ATP:sedoheptulose 1-phosphotransferase, EC 2.7.1.3
   ATP + Volemulose ⇌ ADP + Sedoheptulose 1-phosphate  (cytosol)
   Genes: 152332_._5_._peg_._84

156. reduced-riboflavin:NAD+ oxidoreductase, EC 1.5.1.30, 1.5.1.41
   NADH + 2 H+ + Riboflavin ⇌ NAD + Reduced riboflavin  (cytosol)
   Genes: 152332_._5_._peg_._1711

157. 2-Acetolactate carboxy-lyase, EC 4.1.1.5
   H+ + ALCTT → CO2 + ACTN  (cytosol)
   Genes: 152332_._5_._peg_._1888

158. NAD kinase (dTTP), EC 2.7.1.23
   NAD + TTP ⇌ NADP + H+ + dTDP  (cytosol)
   Genes: 152332_._5_._peg_._923

159. methionyl aminopeptidase
   H2O + gly-pro-L → Glycine + L-Proline  (cytosol)
   Genes: 152332_._5_._peg_._2028

160. lactate oxidation, EC 1.1.2.3
   L-Lactate + Ubiquinone-8 → Pyruvate + Ubiquinol-8  (cytosol)
   Genes: 152332_._5_._peg_._1441 or 152332_._5_._peg_._1447 or 152332_._5_._peg_._2218

161. isopentadecanoyl-Diacylglycerol kinase, EC 2.7.1.107
   ATP + 1,2-Diisopentadecanoyl-sn-glycerol ⇌ ADP + 1,2-diisopentadecanoyl-sn-glycerol 3-phosphate  (cytosol)
   Genes: 152332_._5_._peg_._669

162. isopentadecanoyl-phosphatidate cytidylyltransferase, EC 2.7.7.41
   CTP + 1,2-diisopentadecanoyl-sn-glycerol 3-phosphate ⇌ PPi + H+ + CDP-1,2-diisopentadecanoylglycerol  (cytosol)
   Genes: 152332_._5_._peg_._707

163. Biuret amidohydrolase, EC 3.5.1.84
   H2O + H+ + Biuret ⇌ CO2 + NH3 + Urea  (cytosol)
   Genes: 152332_._5_._peg_._1195

164. D-ribose aldose-ketose-isomerase, EC 5.3.1.20
   D-Ribose ⇌ D-Ribulose  (cytosol)
   Genes: 152332_._5_._peg_._273

165. diacylglycerol kinase (n-C18:1), EC 2.7.1.107
   ATP + 1,2-Diacyl-sn-glycerol dioctadec-11-enoyl ⇌ ADP + 1,2-dioctadec-11-enoyl-sn-glycerol 3-phosphate  (cytosol)
   Genes: 152332_._5_._peg_._669

166. CDP-diacylglycerol synthetase (n-C18:1), EC 2.7.7.41
   CTP + 1,2-dioctadec-11-enoyl-sn-glycerol 3-phosphate ⇌ PPi + H+ + CDP-1,2-dioctadec-11-enoylglycerol  (cytosol)
   Genes: 152332_._5_._peg_._707

167. diacylglycerol kinase (n-C16:0), EC 2.7.1.107
   ATP + 1,2-Diacyl-sn-glycerol dihexadecanoyl ⇌ ADP + 1,2-dihexadecanoyl-sn-glycerol 3-phosphate  (cytosol)
   Genes: 152332_._5_._peg_._669

168. CDP-diacylglycerol synthetase (n-C16:0), EC 2.7.7.41
   CTP + 1,2-dihexadecanoyl-sn-glycerol 3-phosphate ⇌ PPi + H+ + CDP-1,2-dihexadecanoylglycerol  (cytosol)
   Genes: 152332_._5_._peg_._707

169. 14-methyl-trans-pentadec-2-enoyl-ACP:NAD+ oxidoreductase (A-specific), EC 1.3.1.0
   NADH + H+ + 14-methyl-trans-pentadec-2-enoyl-ACP → NAD + 14-methyl-pentadecanoyl-ACP  (cytosol)
   Genes: 152332_._5_._peg_._1549

170. Undecaprenyl-diphospho-N-acetylmuramoyl-(N-acetylglucosamine)-, EC 6.3.1.2
   ATP + NH3 + Undecaprenyl-diphospho-N-acetylmuramoyl-(N-acetylglucosamine)-L-alanyl-D-glutamyl-L-lysyl-D-alanyl-D-alanine → ADP + Phosphate + H+ + Undecaprenyl-diphospho-N-acetylmuramoyl-(N-acetylglucosamine)-L-alanyl-D-glutaminyl-L-lysyl-D-alanyl-D-alanine  (cytosol)
   Genes: 152332_._5_._peg_._1723 or 152332_._5_._peg_._2483

171. 10-methyl-trans-undec-2-enoyl-ACP:NAD+ oxidoreductase (A-specific), EC 1.3.1.0
   NADH + H+ + 10-methyl-trans-undec-2-enoyl-ACP → NAD + 10-methyl-undecanoyl-ACP  (cytosol)
   Genes: 152332_._5_._peg_._1549

172. 10-methyl-undecanoyl-ACP:malonyl-[acyl-carrier-protein] C-acyltransferase (decarboxylating), EC 2.3.1.0
   Malonyl-acyl-carrierprotein- + 10-methyl-undecanoyl-ACP → CO2 + ACP + 12-methyl-3-oxo-tridecanoyl-ACP  (cytosol)
   Genes: 152332_._5_._peg_._1555 and 152332_._5_._peg_._1559

173. 6-methyl-trans-hept-2-enoyl-ACP:NAD+ oxidoreductase (A-specific), EC 1.3.1.0
   NADH + H+ + 6-methyl-trans-hept-2-enoyl-ACP → NAD + 6-methyl-heptanoyl-ACP  (cytosol)
   Genes: 152332_._5_._peg_._1549

174. 6-methyl-heptanoyl-ACP:malonyl-[acyl-carrier-protein] C-acyltransferase (decarboxylating), EC 2.3.1.0
   Malonyl-acyl-carrierprotein- + 6-methyl-heptanoyl-ACP → CO2 + ACP + 8-methyl-3-oxo-nonanoyl-ACP  (cytosol)
   Genes: 152332_._5_._peg_._1555 and 152332_._5_._peg_._1559

175. guanylate kinase (GMP:dATP)
   H+ + dATP + GMP ⇌ GDP + dADP  (cytosol)
   Genes: 152332_._5_._peg_._1703

176. rxn03282, EC 1.1.1.1
   NAD + 5beta-Cholestane-3alpha,7alpha,26-triol ⇌ NADH + H+ + 3alpha,7alpha-Dihydroxy-5beta-cholestan-26-al  (cytosol)
   Genes: 152332_._5_._peg_._1092 or 152332_._5_._peg_._11 or 152332_._5_._peg_._1160 or 152332_._5_._peg_._1495 or 152332_._5_._peg_._2279 or 152332_._5_._peg_._373

177. Isomaltose 6-alpha-D-glucanohydrolase, EC 3.2.1.10
   H2O + Brachiose → 2 D-Glucose  (cytosol)
   Genes: 152332_._5_._peg_._103 or 152332_._5_._peg_._104

178. RNA transcription
   → RNA transcription  (cytosol)
   Genes: 152332_._5_._peg_._1686 and 152332_._5_._peg_._2417 and 152332_._5_._peg_._2580 and 152332_._5_._peg_._2581 and 152332_._5_._peg_._406 and 152332_._5_._peg_._407 and 152332_._5_._peg_._439 and 152332_._5_._peg_._663 and 152332_._5_._peg_._702

179. Ferrocytochrome-c:oxygen oxidoreductase, EC 1.7.2.1, 1.9.3.1
   O2 + 4 H+ + 4 Cytochrome c2+ ⇌ 2 H2O + 4 Cytochrome c3+  (cytosol)
   Genes: 152332_._5_._peg_._219

180. N-Methylhexanamide amidohydrolase, EC 3.5.1.39
   H2O + N-Methylhexanamide ⇌ Methanamine + Hexanoate  (cytosol)
   Genes: 152332_._5_._peg_._774

181. alpha-D-Hexose 1-phosphate 1,6-phosphomutase, EC 5.4.2.2
   alpha-D-Hexose 1-phosphate ⇌ alpha-D-Hexose 6-phosphate  (cytosol)
   Genes: 152332_._5_._peg_._72

182. Acetyl-CoA:maltose O-acetyltransferase, EC 2.3.1.79
   Acetyl-CoA + Maltose → CoA + Acetyl-maltose  (cytosol)
   Genes: 152332_._5_._peg_._1518 or 152332_._5_._peg_._1754 or 152332_._5_._peg_._1755 or 152332_._5_._peg_._91

183. aminopeptidase, EC 3.4.13.18
   H2O + Ala-Leu → L-Alanine + L-Leucine  (cytosol)
   Genes: 152332_._5_._peg_._2028

184. isotetradecanoyl-lipoteichoic acid synthesis (n=24), linked, unsubstituted, EC 2.7.8.12
   24 CDPglycerol + Diglucosyl-1,2 diisotetradecanoylglycerol ⇌ 24 CMP + 24 H+ + Isotetradecanoyllipoteichoic acid (n=24), linked, unsubstituted  (cytosol)
   Genes: 152332_._5_._peg_._676

185. isotetradecanoyl-lipoteichoic acid synthesis (n=24), unlinked, D-alanine substituted
   24 ATP + 24 D-Alanine + Isotetradecanoyllipoteichoic acid (n=24), linked, unsubstituted → 24 PPi + 24 AMP + 48 H+ + Isotetradecanoyllipoteichoic acid (n=24), linked, D-alanine substituted  (cytosol)
   Genes: 152332_._5_._peg_._1927

186. Secondary_alcohol:NAD+ oxidoreductase, EC 1.1.1.1
   NAD + Secondary alcohol ⇌ NADH + H+ + Ketone  (cytosol)
   Genes: 152332_._5_._peg_._1092 or 152332_._5_._peg_._11 or 152332_._5_._peg_._1160 or 152332_._5_._peg_._1495 or 152332_._5_._peg_._2279 or 152332_._5_._peg_._373

187. Protein biosynthesis
   → Protein biosynthesis  (cytosol)
   Genes: (152332_._5_._peg_._1228 or 152332_._5_._peg_._1733 or 152332_._5_._peg_._593) and (152332_._5_._peg_._153 or 152332_._5_._peg_._426) and (152332_._5_._peg_._1828 or 152332_._5_._peg_._2364) and (152332_._5_._peg_._288 or 152332_._5_._peg_._427) and (152332_._5_._peg_._456 or 152332_._5_._peg_._945) and 152332_._5_._peg_._1222 and 152332_._5_._peg_._1223 and 152332_._5_._peg_._1233 and 152332_._5_._peg_._1234 and 152332_._5_._peg_._1422 and 152332_._5_._peg_._1602 and 152332_._5_._peg_._1603 and 152332_._5_._peg_._1677 and 152332_._5_._peg_._1681 and 152332_._5_._peg_._1692 and 152332_._5_._peg_._1699 and 152332_._5_._peg_._1715 and 152332_._5_._peg_._1717 and 152332_._5_._peg_._1740 and 152332_._5_._peg_._1741 and 152332_._5_._peg_._1900 and 152332_._5_._peg_._1906 and 152332_._5_._peg_._2086 and 152332_._5_._peg_._2179 and 152332_._5_._peg_._2185 and 152332_._5_._peg_._22 and 152332_._5_._peg_._2204 and 152332_._5_._peg_._2225 and 152332_._5_._peg_._2230 and 152332_._5_._peg_._23 and 152332_._5_._peg_._2405 and 152332_._5_._peg_._2407 and 152332_._5_._peg_._2416 and 152332_._5_._peg_._2484 and 152332_._5_._peg_._25 and 152332_._5_._peg_._2570 and 152332_._5_._peg_._409 and 152332_._5_._peg_._410 and 152332_._5_._peg_._412 and 152332_._5_._peg_._413 and 152332_._5_._peg_._414 and 152332_._5_._peg_._415 and 152332_._5_._peg_._416 and 152332_._5_._peg_._417 and 152332_._5_._peg_._418 and 152332_._5_._peg_._419 and 152332_._5_._peg_._420 and 152332_._5_._peg_._421 and 152332_._5_._peg_._422 and 152332_._5_._peg_._423 and 152332_._5_._peg_._424 and 152332_._5_._peg_._425 and 152332_._5_._peg_._428 and 152332_._5_._peg_._429 and 152332_._5_._peg_._430 and 152332_._5_._peg_._431 and 152332_._5_._peg_._432 and 152332_._5_._peg_._436 and 152332_._5_._peg_._437 and 152332_._5_._peg_._438 and 152332_._5_._peg_._440 and 152332_._5_._peg_._445 and 152332_._5_._peg_._446 and 152332_._5_._peg_._455 and 152332_._5_._peg_._457 and 152332_._5_._peg_._50 and 152332_._5_._peg_._665 and 152332_._5_._peg_._666 and 152332_._5_._peg_._673 and 152332_._5_._peg_._680 and 152332_._5_._peg_._681 and 152332_._5_._peg_._713 and 152332_._5_._peg_._759 and 152332_._5_._peg_._902

188. isohexadecanoyl-Diacylglycerol kinase, EC 2.7.1.107
   ATP + 1,2-Diisohexadecanoyl-sn-glycerol ⇌ ADP + 1,2-diisohexadecanoyl-sn-glycerol 3-phosphate  (cytosol)
   Genes: 152332_._5_._peg_._669

189. isohexadecanoyl-phosphatidate cytidylyltransferase, EC 2.7.7.41
   CTP + 1,2-diisohexadecanoyl-sn-glycerol 3-phosphate ⇌ PPi + H+ + CDP-1,2-diisohexadecanoylglycerol  (cytosol)
   Genes: 152332_._5_._peg_._707

190. Maltodextrin glucosidase (dextrin)
   5 H2O + Dextrin → 6 D-Glucose  (cytosol)
   Genes: 152332_._5_._peg_._103 or 152332_._5_._peg_._104

191. UDPglucosamine 4-epimerase, EC 5.1.3.16
   UDP-glucosamine ⇌ UDP-galactosamine  (cytosol)
   Genes: 152332_._5_._peg_._1002

192. ATP:erythritol 4-phosphotransferase, EC 2.7.1.27
   ATP + Phycite ⇌ ADP + D-Erythritol 4-phosphate  (cytosol)
   Genes: 152332_._5_._peg_._1336 or 152332_._5_._peg_._2076

193. 3-Oxooctodecanoyl-ACP:malonyl-[acyl-carrier-protein] C-acyltransferase (decarboxylating), EC 2.3.1.0
   hexadecanoyl-acp + Malonyl-acyl-carrierprotein- → CO2 + ACP + 3-Oxooctodecanoyl-ACP  (cytosol)
   Genes: 152332_._5_._peg_._1555 and 152332_._5_._peg_._1559

194. rxn04132
   H2O + 5-Hydroxyisourate → CO2 + H+ + (R)-Allantoin  (cytosol)

195. L-Lactate dehydrogenase (menaquinone), EC 1.1.2.3
   L-Lactate + Menaquinone 8 → Pyruvate + Menaquinol 8  (cytosol)
   Genes: 152332_._5_._peg_._1441 or 152332_._5_._peg_._1447 or 152332_._5_._peg_._2218

196. ATP:viomycin O-phosphotransferase, EC 2.7.1.103
   ATP + Viomycin ⇌ ADP + H+ + O-Phosphoviomycin  (cytosol)
   Genes: 152332_._5_._peg_._669

197. anteisopentadecanoyl-Diacylglycerol kinase, EC 2.7.1.107
   ATP + 1,2-Dianteisopentadecanoyl-sn-glycerol ⇌ ADP + 1,2-dianteisopentadecanoyl-sn-glycerol 3-phosphate  (cytosol)
   Genes: 152332_._5_._peg_._669

198. anteisopentadecanoyl-phosphatidate cytidylyltransferase, EC 2.7.7.41
   CTP + 1,2-dianteisopentadecanoyl-sn-glycerol 3-phosphate ⇌ PPi + H+ + CDP-1,2-dianteisopentadecanoylglycerol  (cytosol)
   Genes: 152332_._5_._peg_._707

199. trehalose 6-phosphate:phosphate b-D-glucosyltransferase, EC 2.4.1.216
   Phosphate + Trehalose 6-phosphate ⇌ D-glucose-6-phosphate + beta-D-Glucose 1-phosphate  (cytosol)
   Genes: 152332_._5_._peg_._71

200. anteisopentadecanoyl-lipoteichoic acid synthesis (n=24), linked, unsubstituted, EC 2.7.8.12
   24 CDPglycerol + Diglucosyl-1,2 dianteisopentadecanoylglycerol ⇌ 24 CMP + 24 H+ + Anteisopentadecanoyllipoteichoic acid (n=24), linked, unsubstituted  (cytosol)
   Genes: 152332_._5_._peg_._676

201. anteisopentadecanoyl-lipoteichoic acid synthesis (n=24), unlinked, D-alanine substituted
   24 ATP + 24 D-Alanine + Anteisopentadecanoyllipoteichoic acid (n=24), linked, unsubstituted → 24 PPi + 24 AMP + 47 H+ + Anteisopentadecanoyllipoteichoic acid (n=24), linked, D-alanine substituted  (cytosol)
   Genes: 152332_._5_._peg_._1927

202. ATP:protein-L-histidine N(pi)-phosphotransferase, EC 2.7.13.1
   ATP + Protein histidine ⇌ ADP + H+ + Protein N-pros-phosphohistidine  (cytosol)
   Genes: 152332_._5_._peg_._1512 or 152332_._5_._peg_._732

203. rxn06750, EC 2.4.99.8
   CMP-N-acetylneuraminate + GM2 ⇌ CMP + H+ + GD2  (cytosol)
   Genes: 152332_._5_._peg_._1708

204. Nitrous-oxide:(acceptor) oxidoreductase (NO-forming), EC 1.7.99.7
   Quinol + 2 NO ⇌ H2O + Chinone + Nitrous oxide  (cytosol)
   Genes: 152332_._5_._peg_._1767

205. 4-methyl-trans-pent-2-enoyl-ACP:NAD+ oxidoreductase (A-specific), EC 1.3.1.0
   NADH + H+ + 4-methyl-trans-pent-2-enoyl-ACP → NAD + 4-methyl-pentanoyl-ACP  (cytosol)
   Genes: 152332_._5_._peg_._1549

206. 4-methyl-pentanoyl-ACP:malonyl-[acyl-carrier-protein] C-acyltransferase (decarboxylating), EC 2.3.1.0
   Malonyl-acyl-carrierprotein- + 4-methyl-pentanoyl-ACP → CO2 + ACP + 6-methyl-3-oxo-heptanoyl-ACP  (cytosol)
   Genes: 152332_._5_._peg_._1555 and 152332_._5_._peg_._1559

207. 12-methyl-trans-tridec-2-enoyl-ACP:NAD+ oxidoreductase (A-specific), EC 1.3.1.0
   NADH + H+ + 12-methyl-trans-tridec-2-enoyl-ACP → NAD + 12-methyl-tridecanoyl-ACP  (cytosol)
   Genes: 152332_._5_._peg_._1549

208. 12-methyl-tridecanoyl-ACP:malonyl-[acyl-carrier-protein] C-acyltransferase (decarboxylating), EC 2.3.1.0
   Malonyl-acyl-carrierprotein- + 12-methyl-tridecanoyl-ACP → CO2 + ACP + 14-methyl-3-oxo-pentadecanoyl-ACP  (cytosol)
   Genes: 152332_._5_._peg_._1555 and 152332_._5_._peg_._1559

209. [Protein]-L-serine epimerase, EC 5.1.1.16
   Protein serine ⇌ [Protein]-D-serine  (cytosol)
   Genes: 152332_._5_._peg_._750

210. ADP:D-ribose-5-phosphate adenylyltransferase, EC 2.7.7.35
   ADP + ribose-5-phosphate ⇌ Phosphate + ADPribose  (cytosol)
   Genes: 152332_._5_._peg_._1466

211. isopentadecanoyl-lipoteichoic acid synthesis (n=24), linked, unsubstituted, EC 2.7.8.12
   24 CDPglycerol + Diglucosyl-1,2 diisopentadecanoylglycerol ⇌ 24 CMP + 24 H+ + Isopentadecanoyllipoteichoic acid (n=24), linked, unsubstituted  (cytosol)
   Genes: 152332_._5_._peg_._676

212. isopentadecanoyl-lipoteichoic acid synthesis (n=24), unlinked, D-alanine substituted
   24 ATP + 24 D-Alanine + Isopentadecanoyllipoteichoic acid (n=24), linked, unsubstituted → 24 PPi + 24 AMP + 48 H+ + Isopentadecanoyllipoteichoic acid (n=24), linked, D-alanine substituted  (cytosol)
   Genes: 152332_._5_._peg_._1927

213. CMP-N-acetylneuraminate:alpha-N-acetylneuraminyl-2,3-beta-D-galactoside alpha-2,8-N-acetylneuraminyltransferase, EC 2.4.99.8
   CMP-N-acetylneuraminate + alpha-N-Acetylneuraminyl-2,3-beta-D-galactosyl-R ⇌ CMP + H+ + alpha-N-Acetylneuraminyl-2,8-alpha-N-acetylneuraminyl-2,3-beta-D- galactosyl-R  (cytosol)
   Genes: 152332_._5_._peg_._1708

214. Lysolecithin 2,3-acylmutase, EC 5.4.1.1
   3-Lysolecithin ⇌ 2-Lysolecithin  (cytosol)
   Genes: 152332_._5_._peg_._347

215. Dihydrolipoamide:NAD+ oxidoreductase, EC 1.8.1.4
   NAD + Dihydrolipoamide ⇌ NADH + H+ + Lipoamide  (cytosol)
   Genes: 152332_._5_._peg_._1199

216. diacylglycerol kinase (n-C12:0), EC 2.7.1.107
   ATP + 1,2-Diacyl-sn-glycerol didodecanoyl ⇌ ADP + 1,2-didodecanoyl-sn-glycerol 3-phosphate  (cytosol)
   Genes: 152332_._5_._peg_._669

217. CDP-diacylglycerol synthetase (n-C12:0), EC 2.7.7.41
   CTP + 1,2-didodecanoyl-sn-glycerol 3-phosphate ⇌ PPi + H+ + CDP-1,2-didodecanoylglycerol  (cytosol)
   Genes: 152332_._5_._peg_._707

218. 8-methyl-trans-non-2-enoyl-ACP:NAD+ oxidoreductase (A-specific), EC 1.3.1.0
   NADH + H+ + 8-methyl-trans-non-2-enoyl-ACP → NAD + 8-methyl-nonanoyl-ACP  (cytosol)
   Genes: 152332_._5_._peg_._1549

219. 8-methyl-nonanoyl-ACP:malonyl-[acyl-carrier-protein] C-acyltransferase (decarboxylating), EC 2.3.1.0
   Malonyl-acyl-carrierprotein- + 8-methyl-nonanoyl-ACP → CO2 + ACP + 10-methyl-3-oxo-undecanoyl-ACP  (cytosol)
   Genes: 152332_._5_._peg_._1555 and 152332_._5_._peg_._1559

220. myristoyl-lipoteichoic acid synthesis (n=24), linked, unsubstituted, EC 2.7.8.12
   24 CDPglycerol + Diglucosyl-1,2 dimyristoylglycerol ⇌ 24 CMP + 24 H+ + Myristoyllipoteichoic acid (n=24), linked, unsubstituted  (cytosol)
   Genes: 152332_._5_._peg_._676

221. myristoyl-lipoteichoic acid synthesis (n=24), unlinked, D-alanine substituted
   24 ATP + 24 D-Alanine + Myristoyllipoteichoic acid (n=24), linked, unsubstituted → 24 PPi + 24 AMP + 50 H+ + Myristoyllipoteichoic acid (n=24), linked, D-alanine substituted  (cytosol)
   Genes: 152332_._5_._peg_._1927

222. Undecaprenyl-diphospho-N-acetylmuramoyl-(N-acetylglucosamine)-, EC 6.3.1.2
   ATP + NH3 + Undecaprenyl-diphospho-N-acetylmuramoyl--N-acetylglucosamine-L-ala-D-glu-meso-2-6-diaminopimeloyl-D-ala-D-ala → ADP + Phosphate + H+ + Undecaprenyl-diphospho-N-acetylmuramoyl-(N-acetylglucosamine)-L-alanyl-D-glutaminyl-meso-2,6-diaminopimeloyl-D-alanyl-D-alanine  (cytosol)
   Genes: 152332_._5_._peg_._1723 or 152332_._5_._peg_._2483

223. CDP-glycerol:poly(glycerophosphate) glycerophosphotransferase, EC 2.7.8.12
   45 CDPglycerol + N-Acetyl-beta-D-mannosaminyl-1,4-N-acetyl-D- glucosaminyldiphosphoundecaprenol ⇌ 45 CMP + 45 H+ + Prenol-45n teichoic acid  (cytosol)
   Genes: 152332_._5_._peg_._676 and 152332_._5_._peg_._678

224. D-alanine-poly(phosphoribitol) ligase, EC 6.1.1.13
   45 ATP + 45 D-Alanine + Prenol-45n teichoic acid → 45 PPi + 45 AMP + 90 H+ + Prenol-45n teichoic acid-alanine substituted  (cytosol)
   Genes: 152332_._5_._peg_._1927 and 152332_._5_._peg_._1929 and 152332_._5_._peg_._1930

225. Poly(glycerol-phosphate) alpha-glucosyltransferase, EC 2.4.1.52
   45 UDP-glucose + Prenol-45n teichoic acid → 45 UDP + Prenol-45n teichoic acid-glucose substituted  (cytosol)

226. adenylate kinase (Inorganic triphosphate)
   AMP + Triphosphate ⇌ ADP + PPi  (cytosol)
   Genes: 152332_._5_._peg_._434

227. rxn04133
   H2O + 5-Hydroxyisourate → CO2 + H+ + Allantoin  (cytosol)

228. palmitoyl-lipoteichoic acid synthesis (n=24), linked, unsubstituted, EC 2.7.8.12
   24 CDPglycerol + Diglucosyl-1,2 dipalmitoylglycerol ⇌ 24 CMP + 24 H+ + Palmitoyllipoteichoic acid (n=24), linked, unsubstituted  (cytosol)
   Genes: 152332_._5_._peg_._676

229. palmitoyl-lipoteichoic acid synthesis (n=24), unlinked, D-alanine substituted
   24 ATP + 24 D-Alanine + Palmitoyllipoteichoic acid (n=24), linked, unsubstituted → 24 PPi + 24 AMP + 48 H+ + Palmitoyllipoteichoic acid (n=24), linked, D-alanine substituted  (cytosol)
   Genes: 152332_._5_._peg_._1927

230. Acetamide amidohydrolase, EC 3.5.1.4
   H2O + Acetamide → NH3 + Acetate  (cytosol)
   Genes: 152332_._5_._peg_._268

231. hydrogen peroxide reductase (thioredoxin), EC 1.11.1.-
   H2O2 + trdrd → 2 H2O + trdox  (cytosol)
   Genes: Thioredoxin

232. trans-Octodec-2-enoyl-ACP:NAD+ oxidoreductase (A-specific), EC 1.3.1.0
   NADH + H+ + trans-Octodec-2-enoyl-ACP → NAD + Octodecanoyl-ACP  (cytosol)
   Genes: 152332_._5_._peg_._1549

233. isotetradecanoyl-Diacylglycerol kinase, EC 2.7.1.107
   ATP + 1,2-Diisotetradecanoyl-sn-glycerol ⇌ ADP + 1,2-diisotetradecanoyl-sn-glycerol 3-phosphate  (cytosol)
   Genes: 152332_._5_._peg_._669

234. isotetradecanoyl-phosphatidate cytidylyltransferase, EC 2.7.7.41
   CTP + 1,2-diisotetradecanoyl-sn-glycerol 3-phosphate ⇌ PPi + H+ + CDP-1,2-diisotetradecanoylglycerol  (cytosol)
   Genes: 152332_._5_._peg_._707

235. rxn06759, EC 2.4.99.8
   CMP-N-acetylneuraminate + GM1 ⇌ CMP + H+ + GD1b  (cytosol)
   Genes: 152332_._5_._peg_._1708

236. diacylglycerol kinase (n-C14:0), EC 2.7.1.107
   ATP + 1,2-Diacyl-sn-glycerol ditetradecanoyl ⇌ ADP + 1,2-ditetradecanoyl-sn-glycerol 3-phosphate  (cytosol)
   Genes: 152332_._5_._peg_._669

237. CDP-diacylglycerol synthetase (n-C14:0), EC 2.7.7.41
   CTP + 1,2-ditetradecanoyl-sn-glycerol 3-phosphate ⇌ PPi + H+ + CDP-1,2-ditetradecanoylglycerol  (cytosol)
   Genes: 152332_._5_._peg_._707

238. 2-dehydropantoate formaldehyde-lyase (3-methyl-2-oxobutanoate-forming), EC 2.1.2.11, 4.1.2.12
   2-Dehydropantoate ⇌ Formaldehyde + 3-Methyl-2-oxobutanoate  (cytosol)
   Genes: 152332_._5_._peg_._1622

239. formaldehyde:NAD+ oxidoreductase (mycothiol-formylating), EC 1.2.1.-, 1.2.1.66
   NAD + Formaldehyde + Mycothiol ⇌ NADH + H+ + S-Formylmycothiol  (cytosol)
   Genes: 152332_._5_._peg_._1983

240. diacylglycerol kinase (n-C16:1), EC 2.7.1.107
   ATP + 1,2-Diacyl-sn-glycerol dihexadec-9-enoyl ⇌ ADP + 1,2-dihexadec-9-enoyl-sn-glycerol 3-phosphate  (cytosol)
   Genes: 152332_._5_._peg_._669

241. CDP-diacylglycerol synthetase (n-C16:1), EC 2.7.7.41
   CTP + 1,2-dihexadec-9-enoyl-sn-glycerol 3-phosphate ⇌ PPi + H+ + CDP-1,2-dihexadec-9-enoylglycerol  (cytosol)
   Genes: 152332_._5_._peg_._707

242. Adenosine 3',5'-bisphosphate 3'-phosphohydrolase, EC 3.1.3.7
   H2O + Adenosine 3-5-bisphosphate → Phosphate + AMP  (cytosol)

243. 2-octaprenyl-6-methoxyphenol hydroxylase
   O2 + 2-Octaprenyl-6-methoxyphenol → H2O + 2-Octaprenyl-6-methoxy-1,4-benzoquinone  (cytosol)

244. 2-octaprenylphenol hydroxylase
   O2 + 2 2-Octaprenylphenol → 2 2-Octaprenyl-6-hydroxyphenol  (cytosol)

245. stearoyl-UDP-glucosyltransferase (monoglucosyl)
   UDP-glucose + 1,2-Diacyl-sn-glycerol dioctadecanoyl → UDP + Monoglucosyl-1,2 distearoylglycerol  (cytosol)

246. stearoyl-UDP-glucosyltransferase (diglucosyl)
   UDP-glucose + Monoglucosyl-1,2 distearoylglycerol → UDP + Diglucosyl-1,2 distearoylglycerol  (cytosol)

247. stearoyl-lipoteichoic acid synthesis (n=24), linked, unsubstituted, EC 2.7.8.12
   24 CDPglycerol + Diglucosyl-1,2 distearoylglycerol ⇌ 24 CMP + 24 H+ + Stearoyllipoteichoic acid (n=24), linked, unsubstituted  (cytosol)
   Genes: 152332_._5_._peg_._676

248. stearoyl-lipoteichoic acid synthesis (n=24), unlinked, D-alanine substituted
   24 ATP + 24 D-Alanine + Stearoyllipoteichoic acid (n=24), linked, unsubstituted → 24 PPi + 24 AMP + 48 H+ + Stearoyllipoteichoic acid (n=24), linked, D-alanine substituted  (cytosol)
   Genes: 152332_._5_._peg_._1927

249. stearoyl-lipoteichoic acid synthesis (n=24), linked, glucose substituted, EC 2.4.1.52
   24 UDP-glucose + Stearoyllipoteichoic acid (n=24), linked, unsubstituted → 24 UDP + Stearoyllipoteichoic acid (n=24), linked, glucose substituted  (cytosol)

250. stearoyl-lipoteichoic acid synthesis (n=24), linked, N-acetylglucosamine substituted, EC 2.7.8.-
   24 UDP-N-acetylglucosamine + Stearoyllipoteichoic acid (n=24), linked, unsubstituted → 24 UDP + Stearoyllipoteichoic acid (n=24), linked, N-acetyl-D-glucosamine  (cytosol)

251. anteisoheptadecanoyl-UDP-glucosyltransferase (monoglucosyl)
   UDP-glucose + 1,2-Dianteisoheptadecanoyl-sn-glycerol → UDP + Monoglucosyl-1,2 dianteisoheptadecanoylglycerol  (cytosol)

252. anteisoheptadecanoyl-UDP-glucosyltransferase (diglucosyl)
   UDP-glucose + Monoglucosyl-1,2 dianteisoheptadecanoylglycerol → UDP + Diglucosyl-1,2 dianteisoheptadecanoylglycerol  (cytosol)

253. anteisoheptadecanoyl-lipoteichoic acid synthesis (n=24), linked, unsubstituted, EC 2.7.8.12
   24 CDPglycerol + Diglucosyl-1,2 dianteisoheptadecanoylglycerol ⇌ 24 CMP + 24 H+ + Anteisoheptadecanoyllipoteichoic acid (n=24), linked, unsubstituted  (cytosol)
   Genes: 152332_._5_._peg_._676

254. anteisoheptadecanoyl-lipoteichoic acid synthesis (n=24), unlinked, D-alanine substituted
   24 ATP + 24 D-Alanine + Anteisoheptadecanoyllipoteichoic acid (n=24), linked, unsubstituted → 24 PPi + 24 AMP + 48 H+ + Anteisoheptadecanoyllipoteichoic acid (n=24), linked, D-alanine substituted  (cytosol)
   Genes: 152332_._5_._peg_._1927

255. anteisoheptadecanoyl-lipoteichoic acid synthesis (n=24), linked, N-acetylglucosamine substituted, EC 2.7.8.-
   24 UDP-N-acetylglucosamine + Anteisoheptadecanoyllipoteichoic acid (n=24), linked, unsubstituted → 24 UDP + Anteisoheptadecanoyllipoteichoic acid (n=24), linked, N-acetyl-D-glucosamine  (cytosol)

256. anteisoheptadecanoyl-lipoteichoic acid synthesis (n=24), linked, glucose substituted, EC 2.4.1.52
   24 UDP-glucose + Anteisoheptadecanoyllipoteichoic acid (n=24), linked, unsubstituted → 24 UDP + Anteisoheptadecanoyllipoteichoic acid (n=24), linked, glucose substituted  (cytosol)

257. TECA4S
   H2O + 30 UDP-glucose + 30 UDP-N-acetyl-D-galactosamine → 30 UDP + 30 H+ + 30 UMP + tcam  (cytosol)

258. isoheptadecanoyl-UDP-glucosyltransferase (monoglucosyl)
   UDP-glucose + 1,2-Diisoheptadecanoyl-sn-glycerol → UDP + Monoglucosyl-1,2 diisoheptadecanoylglycerol  (cytosol)

259. isoheptadecanoyl-UDP-glucosyltransferase (diglucosyl)
   UDP-glucose + Monoglucosyl-1,2 diisoheptadecanoylglycerol → UDP + Diglucosyl-1,2 diisoheptadecanoylglycerol  (cytosol)

260. isoheptadecanoyl-lipoteichoic acid synthesis (n=24), linked, unsubstituted, EC 2.7.8.12
   24 CDPglycerol + Diglucosyl-1,2 diisoheptadecanoylglycerol ⇌ 24 CMP + 24 H+ + Isoheptadecanoyllipoteichoic acid (n=24), linked, unsubstituted  (cytosol)
   Genes: 152332_._5_._peg_._676

261. isoheptadecanoyl-lipoteichoic acid synthesis (n=24), unlinked, D-alanine substituted
   24 ATP + 24 D-Alanine + Isoheptadecanoyllipoteichoic acid (n=24), linked, unsubstituted → 24 PPi + 24 AMP + 48 H+ + Isoheptadecanoyllipoteichoic acid (n=24), linked, D-alanine substituted  (cytosol)
   Genes: 152332_._5_._peg_._1927

262. isoheptadecanoyl-lipoteichoic acid synthesis (n=24), linked, N-acetylglucosamine substituted, EC 2.7.8.-
   24 UDP-N-acetylglucosamine + Isoheptadecanoyllipoteichoic acid (n=24), linked, unsubstituted → 24 UDP + Isoheptadecanoyllipoteichoic acid (n=24), linked, N-acetyl-D-glucosamine  (cytosol)

263. isoheptadecanoyl-lipoteichoic acid synthesis (n=24), linked, glucose substituted, EC 2.4.1.52
   24 UDP-glucose + Isoheptadecanoyllipoteichoic acid (n=24), linked, unsubstituted → 24 UDP + Isoheptadecanoyllipoteichoic acid (n=24), linked, glucose substituted  (cytosol)

264. Lysophospholipase L2 (2-acylglycerophosphoethanolamine, n-C18:0), EC 3.1.1.5
   H+ + Glycerophosphoethanolamine + ocdca → H2O + 2-Acyl-sn-glycero-3-phosphoethanolamine (n-C18:0)  (cytosol)

265. Phospholipase A1 (phosphatidylethanolamine, n-C18:0) (periplasm), EC 3.1.1.32
   H+ + ocdca + 2-Acyl-sn-glycero-3-phosphoethanolamine (n-C18:0) → H2O + phosphatidylethanolamine dioctadecanoyl  (cytosol)

266. trans-hexaprenyltranstransferase, EC 2.5.1.-, 2.5.1.30
   Isopentenyldiphosphate + all-trans-Hexaprenyl diphosphate → PPi + H+ + all-trans-Heptaprenyl diphosphate  (cytosol)

267. rxn12008, EC 2.5.1.-
   Isopentenyldiphosphate + all-trans-Heptaprenyl diphosphate → PPi + H+ + Farnesylfarnesylgeraniol  (cytosol)

268. Lysophospholipase L1 (2-acylglycerophosphoglycerol, n-C18:0) (periplasm), EC 3.1.1.5
   H+ + ocdca + Glycerophosphoglycerol → H2O + 1-Acyl-sn-glycero-3-phosphoglycerol octadecanoyl  (cytosol)

269. Phospholipase A2 (phosphatidylglycerol, n-C18:0) (periplasm), EC 3.1.1.4
   H+ + ocdca + 1-Acyl-sn-glycero-3-phosphoglycerol octadecanoyl → H2O + Phosphatidylglycerol dioctadecanoyl  (cytosol)

270. stearoyl-cardiolipin synthase
   2 Phosphatidylglycerol dioctadecanoyl → Glycerol + Stearoylcardiolipin (B. subtilis)  (cytosol)

271. Methyltransferase, EC 2.1.1.-
   S-Adenosyl-L-methionine + Tetrahydropteroyltri-L-glutamate → S-Adenosyl-homocysteine + H+ + 5-Methyltetrahydropteroyltri-L-glutamate  (cytosol)
   Genes: 152332_._5_._peg_._577

272. S-Adenosyl-L-methionine:unsaturated-phospholipid methyltransferase (methenylating), EC 2.1.1.16
   S-Adenosyl-L-methionine + Phospholipid olefinic fatty acid ⇌ S-Adenosyl-homocysteine + H+ + Phospholipid methylene fatty acid  (cytosol)
   Genes: 152332_._5_._peg_._1438

273. S-adenosylmethione:2-demthylmenaquinone methyltransferase (menaquinone 7)
   S-Adenosyl-homocysteine + H+ + Menaquinone 7 → S-Adenosyl-L-methionine + 2dmmq7  (cytosol)

274. 1,4-dihydroxy-2-naphthoate octaprenyltransferase
   NADH + CO2 + PPi + H+ + 2dmmq7 → NAD + 1-4-Dihydroxy-2-naphthoate + all-trans-Heptaprenyl diphosphate  (cytosol)

275. biotin-carboxyl-carrier-protein:carbon-dioxide ligase (ADP-forming), EC 6.3.4.14
   ATP + H2CO3 + Holo-[carboxylase] ⇌ ADP + Phosphate + H+ + Carboxybiotin-carboxyl-carrier protein  (cytosol)
   Genes: 152332_._5_._peg_._1548 and 152332_._5_._peg_._1552 and 152332_._5_._peg_._1554

276. Acetyl-CoA:carbon-dioxide ligase (ADP-forming), EC 6.4.1.2
   Acetyl-CoA + Carboxybiotin-carboxyl-carrier protein → Malonyl-CoA + Holo-[carboxylase]  (cytosol)
   Genes: 152332_._5_._peg_._1550 and 152332_._5_._peg_._1551